# Cadherin signaling - Bombus bifarius (two-form bumblebee)
KEGG pathway bbif04519
Organism: Bombus bifarius (two-form bumblebee) (Eukaryotes > Animals > Insects > Hymenoptera)
Derived from the reference map by orthology, which does not show that the pathway is active here.

[Interactions and regulation (reference wiring, genes placed by orthology)]
- Key: -> activation, -| inhibition, => induced expression, =| repressed expression, --- binding, -+- dissociation, ..> indirect effect, -/- lost interaction, ... state change.
- the complex of Abi + HSPC300 + Hem + Sra-1 -> Arpc5 group (Arpc5, Arpc4, Arpc3A, Arpc1, Arp3, Arp2, Arpc2)
- Arpc5 group -> Arp1 group (Arp1, 117207033 [ACTB_G1], 117207034 [ACTB_G1], 117207035 [ACTB_G1], 117212641 [ACTB_G1])
- wg group (wg, Wnt10, 117208939 [WNT4], 117204626 [WNT5], 117211507 [WNT6], 117213167 [WNT7], 117212023 [WNT11]) -> the complex of arr + fz2/fz
- the complex of arr + fz2/fz -> dsh
- dsh -| the complex of 117207988 [GSK3B] + Axn + 117206217 [APC]
- p120ctn -> Vav
- p120ctn -| Rho1
- Vav -> 117205021 [CDC42]/117212444 [CDC42]; Rac1/Mtl/117204118 [RAC1]
- Rho1 -> 117210898 [ROCK1]
- 117210898 [ROCK1] -> IKKbeta (indirect effect)
- IKKbeta -> cact (phosphorylation)
- cact -+- Rel
- 117216460 [CTNNB1] -> 117216460 [CTNNB1] (indirect effect)
- 117216460 [CTNNB1] -+- alpha-Cat
- 117216460 [CTNNB1] -> 117212205 [EP300]
- alpha-Cat -| IKKbeta
- 117207988 [GSK3B] -| 117216460 [CTNNB1] (phosphorylation)
- Axn -> the complex of 117207988 [GSK3B] + 117206217 [APC] + CkIalpha
- p120ctn -> RhoGAPp190
- RhoGAPp190 -| Rho1
- 117216460 [CTNNB1] --- alpha-Cat
- alpha-Cat --- jub; Arp1 group; cno group (cno, pyd, Vinc, Actn)
- alpha-Cat -> the complex of kibra + Mer
- jub -> the complex of scalloped + yki (indirect effect)
- jub -| the complex of wts + mats
- the complex of wts + mats -| the complex of scalloped + yki (phosphorylation)
- cno group --- Arp1 group
- kibra -> the complex of wts + mats
- Mer -> the complex of 117207597 [SAV1] + hpo
- the complex of 117207597 [SAV1] + hpo -> wts (phosphorylation)
- Tao -> lic (phosphorylation)
- lic -> 117216780 [P38] (phosphorylation)
- 117216780 [P38] -> Tao
- Egfr -> Ras64B/Ras85D/117216579 [MRAS] (indirect effect)
- Dsor1 -> rl (phosphorylation)
- the complex of Abi + HSPC300 + Hem + Sra-1 -> Arpc5 group
- Arp1 group -> Grd group (Grd, Rdl, Lcch3, 117211908 [GABRA]) (indirect effect)
- Lap1 -| 117204272 [SHOC2]/117206899 [SHOC2]
- 117204272 [SHOC2]/117206899 [SHOC2] -> Ras64B/Ras85D/117216579 [MRAS]
- Cad99C --- the complex of 117211450 [TMIE] + Cib2
- Sans/117206689 [USH1C] --- Myo31DF group (Myo31DF, Myo61F, ck, 117207079 [MYO1], 117214537 [MYO1])
- wg group -> the complex of arr + fz2/fz
- the complex of arr + fz2/fz -> 117216460 [CTNNB1] (indirect effect)
- 117216460 [CTNNB1] -> 117212205 [EP300]
- ds --- ft
- ft --- 117208763 [AMOTL]; 117211453 [MPP5]; 117206164 [RERE]
- stan --- the complex of stan + Vang
- kug --- 117206164 [RERE]; Abi group (Abi, Hem, Sra-1, HSPC300); ena
- Vang -> 117208976 [PRICKLE]
- 117204626 [WNT5]/117212023 [WNT11] -> the complex of stan + fz2/fz
- the complex of stan + fz2/fz -> the complex of dsh + dgo
- the complex of dsh + dgo -> DAAM
- the complex of dsh + dgo -> Rac1/Mtl/117204118 [RAC1] (indirect effect)
- DAAM -+- Rho1
- Rho1 -> bsk (indirect effect)
- Rac1/Mtl/117204118 [RAC1] -> bsk (indirect effect)

[Genes]
- 117208939: wingless-type MMTV integration site family, member 4 [K00408]
- 117204626: wingless-type MMTV integration site family, member 5 [K00444]
- 117211507: wingless-type MMTV integration site family, member 6 [K00445]
- 117213167: wingless-type MMTV integration site family, member 7 [K00572]
- Wnt10 (117211508): wingless-type MMTV integration site family, member 10 [K01357]
- 117212023: wingless-type MMTV integration site family, member 11 [K01384]
- 117206217: uncharacterized protein LOC117206217 isoform X1 [K02085]
- 117216460: catenin beta 1 [K02105]
- Axn (117208774): axin 1 [K02157]
- dsh (117216599): segment polarity protein dishevelled [K02353]
- fz2 (117209349): frizzled 5/8 [K02375]
- fz (117210655): frizzled 1/7 [K02432]
- Rel (117211059): nuclear factor NF-kappa-B p105 subunit [K02580]
- arr (117211973): low-density lipoprotein receptor-related protein 6 [K03068]
- 117207988: protein kinase shaggy-like isoform X1 [K03083; EC 2.7.11.26]
- wg (117211540): wingless-type MMTV integration site family, member 1 [K03209]
- Egfr (117214759): epidermal growth factor receptor isoform X1 [K04361; EC 2.7.10.1]
- Cad96Ca (117206459): tyrosine kinase receptor Cad96Ca-like [K04362; EC 2.7.10.1]
- Dsor1 (117213930): dual specificity mitogen-activated protein kinase kinase dSOR1 [K04368; EC 2.7.12.2]
- rl (117205996): mitogen-activated protein kinase 1 [K04371; EC 2.7.11.24]
- 117204118: ras-like GTP-binding protein RhoL [K04392]
- Rac1 (117211993): ras-related protein Rac1 [K04392]
- Mtl (117214775): ras-related C3 botulinum toxin substrate 1 [K04392]
- 117205021: cdc42 homolog [K04393]
- 117212444: cdc42 homolog [K04393]
- hpo (117214202): serine/threonine kinase 3 [K04412]
- Tao (117216176): serine/threonine-protein kinase Tao [K04429; EC 2.7.11.1]
- lic (117205690): dual specificity mitogen-activated protein kinase kinase 6 isoform X1 [K04432; EC 2.7.12.2]
- bsk (117210694): stress-activated protein kinase JNK isoform X1 [K04440; EC 2.7.11.24]
- 117216780: mitogen-activated protein kinase p38b-like isoform X1 [K04441; EC 2.7.11.24]
- 117212205: histone acetyltransferase p300 isoform X1 [K04498; EC 2.3.1.48]
- Psn (117205437): presenilin 1 [K04505; EC 3.4.23.-]
- Vang (117210417): vang-like [K04510]
- 117208976: prickle [K04511]
- DAAM (117204637): dishevelled associated activator of morphogenesis [K04512]
- Rho1 (117211567): ras-like GTP-binding protein Rho1 isoform X1 [K04513]
- 117210898: rho-associated protein kinase 2 isoform X1 [K04514; EC 2.7.11.39]
- stan (117210030): cadherin EGF LAG seven-pass G-type receptor 1 [K04600]
- cact (117212345): NF-kappa-B inhibitor cactus [K04734]
- dnt (117209400): tyrosine-protein kinase Drl-like [K05128; EC 2.7.10.1]
- 117209455: tyrosine-protein kinase Drl [K05128; EC 2.7.10.1]
- 117211908: gamma-aminobutyric acid receptor alpha-like [K05175]
- Grd (117213810): gamma-aminobutyric acid receptor alpha-like [K05175]
- Rdl (117209730): gamma-aminobutyric acid receptor subunit beta isoform X1 [K05181]
- Lcch3 (117211906): gamma-aminobutyric acid receptor subunit beta-like [K05181]
- 117206164: arginine-glutamic acid dipeptide repeats protein [K05628]
- alpha-Cat (117210468): catenin alpha [K05691]
- 117207033: actin, clone 205-like [K05692]
- 117207034: actin, clone 205-like [K05692]
- 117207035: actin, muscle [K05692]
- Arp1 (117210151): actin-5C [K05692]
- 117212641: actin, clone 403-like [K05692]
- Actn (117211353): alpha-actinin, sarcomeric isoform X1 [K05699]
- Vinc (117205639): vinculin [K05700]
- pyd (117208441): tight junction protein 1 [K05701]
- cno (117208171): afadin [K05702]
- Fak (117212322): uncharacterized protein LOC117212322 isoform X1 [K05725; EC 2.7.10.2]
- Vav (117205878): guanine nucleotide exchange factor VAV [K05730]
- RhoGAPp190 (117209313): rho GTPase-activating protein 190 isoform X1 [K05732]
- ena (117208690): enabled [K05746]
- Sra-1 (117213555): cytoplasmic FMR1-interacting protein [K05749]
- Hem (117208928): NCK-associated protein 1 [K05750]
- Abi (117215287): abl interactor 2 [K05751]
- HSPC300 (117213337): chromosome 3 open reading frame 10 [K05752]
- Arpc5 (117206992): actin-related protein 2/3 complex subunit 5-C [K05754]
- Arpc4 (117211386): actin-related protein 2/3 complex subunit 4 [K05755]
- Arpc3A (117207621): actin-related protein 2/3 complex subunit 3 [K05756]
- Arpc1 (117211710): actin-related protein 2/3 complex subunit 1A-A isoform X1 [K05757]
- Arpc2 (117211449): probable actin-related protein 2/3 complex subunit 2 [K05758]
- 117211453: MAGUK p55 subfamily member 5 [K06091]
- 117208763: angiomotin like [K06104]
- pen-2 (117210051): presenilin enhancer 2 [K06170]
- Nct (117210286): nicastrin [K06171]
- aph-1 (117207377): gamma-secretase subunit APH-1 [K06172]
- 117207895: serine/threonine-protein phosphatase PP1-beta catalytic subunit isoform X1 [K06269; EC 3.1.3.16]
- 117212235: serine/threonine-protein phosphatase alpha-2 isoform [K06269; EC 3.1.3.16]
- 14-3-3epsilon (117216679): 14-3-3 protein epsilon [K06630]
- mats (117210296): MOB kinase activator 1 [K06685]
- kuz (117208929): disintegrin and metalloproteinase domain-containing protein 10 isoform X1 [K06704; EC 3.4.24.81]
- 117209893: disintegrin and metalloproteinase domain-containing protein 10-like isoform X1 [K06704; EC 3.4.24.81]
- 117216802: disintegrin and metalloproteinase domain-containing protein 10-like [K06704; EC 3.4.24.81]
- IKKbeta (117210395): inhibitor of nuclear factor kappa-B kinase subunit beta-like [K07209; EC 2.7.11.10]
- Ras85D (117208409): ras-like protein 1 [K07827]
- Ras64B (117217021): ras-like protein 2 isoform X1 [K07830]
- 117216579: ras-related protein M-Ras-like [K07831]
- wts (117208753): serine/threonine-protein kinase Warts-like [K08791; EC 2.7.11.1]
- CkIalpha (117209877): casein kinase I [K08957; EC 2.7.11.1]
- scalloped (117215669): transcriptional enhancer factor [K09448]
- Myo31DF (117205118): unconventional myosin ID [K10356]
- Myo61F (117206155): unconventional myosin IC isoform X1 [K10356]
- 117207079: unconventional myosin-XIX-like isoform X1 [K10356]
- 117214537: LOW QUALITY PROTEIN: unconventional myosin-Ie-like [K10356]
- ck (117204993): myosin-VIIa isoform X1 [K10359]
- Lap1 (117212684): erbb2-interacting protein [K12796]
- 14-3-3zeta (117209345): 14-3-3 protein zeta isoform X1 [K16197]
- Cad99C (117208843): protocadherin-15 [K16500]
- kug (117213806): protocadherin Fat 1/3 [K16506]
- ds (117212312): protocadherin-16/23 [K16507]
- ft (117211519): protocadherin Fat 4 [K16669]
- jub (117216375): LIM domain-containing protein jub [K16682]
- Mer (117214505): merlin [K16684]
- kibra (117216990): protein KIBRA [K16685]
- 117207597: scaffold protein salvador [K16686]
- yki (117214194): transcriptional coactivator YAP1 [K16687]
- Arp2 (117212397): actin-related protein 2 isoform X1 [K17260]
- Arp3 (117207707): actin-related protein 3 [K18584]
- 117204272: leucine-rich repeat protein soc-2 homolog [K19613]
- 117206899: leucine-rich repeat protein SHOC-2-like [K19613]
- dgo (117207445): ankyrin repeat domain-containing protein 6 isoform X1 [K21435]
- 117206689: harmonin [K21877]
- Sans (117207495): Usher syndrome type-1G protein [K21878]
- p120ctn (117212686): catenin delta-2 [K23491]
- Cib2 (117211524): calcium and integrin-binding protein 2 [K23837]
- 117211450: transmembrane inner ear expressed protein [K23907]
